Thiamine diphosphate biosynthesis in Leptolyngbya boryana NIES-2135

Class: Cofactor biosynthesis. Proteins placed by automatic annotation (unreviewed entries).

Sub-pathway: thiamine phosphate from 4-amino-2-methyl-5-diphosphomethylpyrimidine and 4-methyl-5-(2-phosphoethyl)-thiazole
Step 1 of 1: thiamine phosphate synthase (EC 2.5.1.3). Genes: thiE (NIES2135_22920, A0A1Z4JFD9)
  4-methyl-5-(2-phosphooxyethyl)-thiazole + 4-amino-2-methyl-5-(diphosphooxymethyl)pyrimidine + H(+) = thiamine phosphate + diphosphate [RHEA:22328]
  2-(2-carboxy-4-methylthiazol-5-yl)ethyl phosphate + 4-amino-2-methyl-5-(diphosphooxymethyl)pyrimidine + 2 H(+) = thiamine phosphate + CO2 + diphosphate [RHEA:47848]
  2-[(2R,5Z)-2-carboxy-4-methylthiazol-5(2H)-ylidene]ethyl phosphate + 4-amino-2-methyl-5-(diphosphooxymethyl)pyrimidine + 2 H(+) = thiamine phosphate + CO2 + diphosphate [RHEA:47844]

Sub-pathway: thiamine diphosphate from thiamine phosphate
Step 1 of 1: thiamine-phosphate kinase (EC 2.7.4.16). Genes: thiL (NIES2135_44010, A0A1Z4JL90)
  thiamine phosphate + ATP = thiamine diphosphate + ADP [RHEA:15913]

Not placed at a step:
Member: glycine oxidase (EC 1.4.3.19). Genes: NIES2135_30880 (A0A1Z4JHU6)
  glycine + O2 + H2O = glyoxylate + H2O2 + NH4(+) [RHEA:11532]
Member: phosphomethylpyrimidine synthase (EC 4.1.99.17). Genes: thiC (NIES2135_45670, A0A1Z4JLX0)
  5-amino-1-(5-phospho-beta-D-ribosyl)imidazole + S-adenosyl-L-methionine = 4-amino-2-methyl-5-(phosphooxymethyl)pyrimidine + CO + 5'-deoxyadenosine + formate + L-methionine + 3 H(+) [RHEA:24840]
Member: thiazole synthase (EC 2.8.1.10). Genes: thiG (NIES2135_30870, A0A1Z4JI88)
  [ThiS sulfur-carrier protein]-C-terminal-Gly-aminoethanethioate + 2-iminoacetate + 1-deoxy-D-xylulose 5-phosphate = [ThiS sulfur-carrier protein]-C-terminal Gly-Gly + 2-[(2R,5Z)-2-carboxy-4-methylthiazol-5(2H)-ylidene]ethyl phosphate + 2 H2O + H(+) [RHEA:26297]
